A KEGG organism pathway
Organism: Pseudanabaena galeata (Prokaryotes > Bacteria > Cyanobacteriota > Pseudanabaena)
The steps and any description are KEGG's general ones. This genome's genes are matched to them by orthology.
Only part of this genome's gene assignments is listed here.

## Reactions
Succinate + Quinone => Fumarate + Hydroquinone. Quinone + Succinate <=> Hydroquinone + Fumarate (R02164, EC 1.3.5.1). Catalysed by succinate dehydrogenase flavoprotein subunit: OA858_11715; succinate dehydrogenase iron-sulfur subunit: OA858_01480; succinate dehydrogenase cytochrome b subunit: OA858_11430.
Ubiquinone + NADH + H+ => Ubiquinol + NAD+. Ubiquinone + NADH + H+ + 4 H+ <=> Ubiquinol + NAD+ + 4 H+ (R11945, EC 7.1.1.2). Catalysed by NAD(P)H-quinone oxidoreductase subunit 1: nuoH (OA858_14660); NAD(P)H-quinone oxidoreductase subunit 3: ndhC (OA858_02170); NAD(P)H-quinone oxidoreductase subunit 4: OA858_00260; NAD(P)H-quinone oxidoreductase subunit 4L: nuoK (OA858_14675); NAD(P)H-quinone oxidoreductase subunit 5: OA858_02745, OA858_12280; NAD(P)H-quinone oxidoreductase subunit H: OA858_14655; NAD(P)H-quinone oxidoreductase subunit I: ndhI (OA858_14665); NAD(P)H-quinone oxidoreductase subunit L: ndhL (OA858_11300).

## Other genes on the map
cydB (OA858_25290): cytochrome bd ubiquinol oxidase subunit II [K00426; EC 7.1.1.7]
ppk1 (OA858_15145): polyphosphate kinase [K00937; EC 2.7.4.1]
atpB (OA858_00080): F-type H+-transporting ATPase subunit a [K02108]
atpE (OA858_00085): F-type H+-transporting ATPase subunit c [K02110]
atpA (OA858_00105): F-type H+/Na+-transporting ATPase subunit alpha [K02111; EC 7.1.2.2, 7.2.2.1]
atpD (OA858_11030): F-type H+/Na+-transporting ATPase subunit beta [K02112; EC 7.1.2.2, 7.2.2.1]
atpH (OA858_00100): F-type H+-transporting ATPase subunit delta [K02113]
atpC (OA858_11025): F-type H+-transporting ATPase subunit epsilon [K02114]
OA858_14765: heme o synthase [K02257; EC 2.5.1.141]
ctaD (OA858_02980): cytochrome c oxidase subunit I [K02274; EC 7.1.1.9]
ctaD (OA858_13310): cytochrome c oxidase subunit I [K02274; EC 7.1.1.9]
OA858_02985: cytochrome c oxidase subunit II [K02275; EC 7.1.1.9]
ppk2 (OA858_11740): polyphosphate kinase [K22468; EC 2.7.4.34]

Name of this pathway: Oxidative phosphorylation - Pseudanabaena galeata
KEGG pathway pgx00190
Class: Metabolism > Energy metabolism

## Modules complete in this genome
NAD(P)H:quinone oxidoreductase, chloroplasts and cyanobacteria (M00145)
Cytochrome c oxidase, prokaryotes (M00155)
F-type ATPase, prokaryotes and chloroplasts (M00157)
